Porphyrin and chlorophyll metabolism in Thermoanaerobacter sp. (strain X514)
Subsystem of Path2Models BMID000000141917, a genome-scale metabolic model of Thermoanaerobacter sp. (strain X514). It holds 46 reactions and 51 genes.
The model assigns no subsystems; reactions are grouped by the KEGG pathway of their KEGG reaction, so a group may be only a fragment of its pathway. Arrows are two-way because the pipeline did not curate directions.

1. porphobilinogen:(4-[2-carboxyethyl]-3-[carboxymethyl]pyrrol-2-yl)methyltransferase (hydrolysing), EC 2.5.1.61, 4.2.1.24, 4.3.1.8
   H2O + 4 porphobilinogen(1-) <=> 4 NH4(+) + preuroporphyrinogen(8-)  (intracellular)
   Genes: Teth514_0318
   KEGG R00084

2. Hydroxymethylbilane hydro-lyase(cyclizing), EC 4.2.1.75
   H2O + uroporphyrinogen III(8-) <=> preuroporphyrinogen(8-)  (intracellular)
   Genes: Teth514_0319
   KEGG R03165

3. 5-aminolevulinate hydro-lyase (adding 5-aminolevulinate and cyclizing; porphobilinogen-forming), EC 4.2.1.24
   H(+) + 2 H2O + porphobilinogen(1-) <=> 2 5-aminolevulinate  (intracellular)
   Genes: Teth514_0320 or MetaCyc_GHCK_328_MONOMER
   KEGG R00036

4. (S)-4-Amino-5-oxopentanoate 4,5-aminomutase, EC 5.4.3.8
   5-aminolevulinate <=> (S)-4-amino-5-oxopentanoic acid zwitterion  (intracellular)
   Genes: Teth514_0321 or MetaCyc_GHCK_329_MONOMER
   KEGG R02272

5. L-glutamate-semialdehyde: NADP+ oxidoreductase(L-glutamyl-tRNA(Glu)-forming), EC 1.2.1.70
   H(+) + NADPH + L-glutamyl-tRNA(Glu) <=> (S)-4-amino-5-oxopentanoic acid zwitterion + NADP(+) + tRNA(Glu)  (intracellular)
   Genes: Teth514_0317 or MetaCyc_GHCK_325_MONOMER
   KEGG R04109

6. R05812, EC 1.3.1.54
   H(+) + cobalt-precorrin-6A + NADPH <=> NADP(+) + cobalt-dihydro-precorrin 6  (intracellular)
   Genes: Teth514_0316
   KEGG R05812

7. R07774, EC 2.1.1.-
   CO(2) + S-adenosyl-L-homocysteine + cobalt-precorrin-7 <=> S-adenosyl-L-methionine + cobalt-dihydro-precorrin 6  (intracellular)
   Genes: Teth514_0310
   KEGG R07774

8. coproporphyrinogen-III:S-adenosyl-L-methionine oxidoreductase(decarboxylating), EC 1.3.99.22
   2 CO(2) + 2 5'-deoxyadenosine + protoporphyrinogen(2-) + 2 L-methionine zwitterion <=> 2 S-adenosyl-L-methionine + coproporphyrinogen III(4-)  (intracellular)
   Genes: Teth514_2082 or MetaCyc_GHCK_2135_MONOMER
   KEGG R06895

9. S-adenosyl-L-methionine:uroporphyrin-III C-methyltransferase, EC 2.1.1.107
   H(+) + 2 S-adenosyl-L-homocysteine + dihydrosirohydrochlorin <=> 2 S-adenosyl-L-methionine + uroporphyrinogen III(8-)  (intracellular)
   Genes: Teth514_0319
   KEGG R03194

10. S-adenosyl-L-methionine:cobalt-factor-II C20-methyltransferase, EC 2.1.1.151
   H(+) + S-adenosyl-L-homocysteine + cobalt-factor III <=> S-adenosyl-L-methionine + cobalt-sirohydrochlorin  (intracellular)
   Genes: Teth514_0312
   KEGG R05808

11. R05809, EC 2.1.1.131
   S-adenosyl-L-homocysteine + cobalt-precorrin 4 <=> S-adenosyl-L-methionine + cobalt-precorrin 3  (intracellular)
   Genes: Teth514_0315
   KEGG R05809

12. cobalt-precorrin-4 methyltransferase, EC 2.1.1.133
   H(+) + S-adenosyl-L-homocysteine + cobalt-precorrin 5 <=> S-adenosyl-L-methionine + cobalt-precorrin 4  (intracellular)
   Genes: Teth514_0313
   KEGG R05810

13. S-adenosyl-L-methionine:precorrin-7 C15-methyltransferase (C-12-decarboxylating), EC 2.1.1.196
   H(+) + S-adenosyl-L-homocysteine + cobalt-precorrin-8X <=> S-adenosyl-L-methionine + cobalt-precorrin-7  (intracellular)
   Genes: Teth514_0311
   KEGG R07775

14. S-adenosyl-L-methionine:precorrin-4 C20-methyltransferase, EC 2.1.1.130
   H(+) + precorrin-3A(7-) + S-adenosyl-L-homocysteine <=> S-adenosyl-L-methionine + dihydrosirohydrochlorin  (intracellular)
   Genes: Teth514_0312
   KEGG R03948

15. S-adenosyl-L-methionine:precorrin-3B C17-methyltransferase, EC 2.1.1.131
   2 H(+) + precorrin-4(8-) + S-adenosyl-L-homocysteine <=> precorrin-3B(7-) + S-adenosyl-L-methionine  (intracellular)
   Genes: Teth514_0315
   KEGG R05180

16. S-adenosyl-L-methionine:precorrin-4 C11 methyltransferase, EC 2.1.1.133
   H(+) + precorrin-5(8-) + S-adenosyl-L-homocysteine <=> precorrin-4(8-) + S-adenosyl-L-methionine  (intracellular)
   Genes: Teth514_0313 or MetaCyc_GHCK_321_MONOMER
   KEGG R05181

17. S-adenosyl-L-methionine:cobalt-precorrin-5B (C1)-methyltransferase, EC 2.1.1.195
   2 H(+) + S-adenosyl-L-homocysteine + cobalt-precorrin-6A <=> S-adenosyl-L-methionine + Cobalt-precorrin 5B  (intracellular)
   Genes: Teth514_0309
   KEGG R07773

18. cobalt-precorrin 5A acylhydrolase, EC 3.7.1.12
   H(+) + acetaldehyde + Cobalt-precorrin 5B <=> 2 H(+) + H2O + cobalt-precorrin 5  (intracellular)
   Genes: Teth514_0314
   KEGG R07772

19. S-Adenosyl-L-methionine:1-precorrin-6Y C5,15-methyltransferase (C-12-decarboxylating), EC 2.1.1.132
   2 H(+) + CO(2) + precorrin-8X(7-) + 2 S-adenosyl-L-homocysteine <=> 2 S-adenosyl-L-methionine + precorrin-6B  (intracellular)
   Genes: MetaCyc_GHCK_318_MONOMER or MetaCyc_GHCK_319_MONOMER
   KEGG R05149

20. precorrin-6Y:NADP+ oxidoreductase, EC 1.3.1.54
   H(+) + H(+) + precorrin-6A + NADPH <=> NADP(+) + precorrin-6B  (intracellular)
   Genes: Teth514_0316
   KEGG R05150

21. sirohydrochlorin cobalt-lyase, EC 4.99.1.3
   H(+) + cobalt-sirohydrochlorin <=> Co(2+) + sirohydrochlorin  (intracellular)
   Genes: Teth514_0307
   KEGG R05807

22. hydrogenobyrinic-acid-a,c-diamide:cobalt cobalt-ligase (ADP-forming), EC 6.6.1.2
   H2O + ATP + Co(2+) + hydrogenobyrinate a,c-diamide <=> 3 H(+) + ADP + phosphate + cob(II)yrinic acid a,c diamide(4-)  (intracellular)
   KEGG R05227

23. cobyrinate:L-glutamine amido-ligase (ADP-forming), EC 6.3.5.11
   2 H(+) + 2 ADP + 2 L-glutamate + 2 phosphate + cob(II)yrinic acid a,c diamide(4-) <=> cob(II)yrinate(6-) + 2 H2O + 2 ATP + 2 L-glutamine zwitterion  (intracellular)
   Genes: Teth514_0299
   KEGG R05815

24. R05814, EC 5.4.1.2
   cob(II)yrinate(6-) <=> cobalt-precorrin-8X  (intracellular)
   Genes: Teth514_0308
   KEGG R05814

25. R05224, EC 6.3.5.9
   2 H2O + 2 ATP + 2 L-glutamine zwitterion + hydrogenobyrinate <=> 2 H(+) + 2 ADP + 2 L-glutamate + 2 phosphate + hydrogenobyrinate a,c-diamide  (intracellular)
   Genes: Teth514_0299 or MetaCyc_GHCK_307_MONOMER or MetaCyc_GHCK_1161_MONOMER or MetaCyc_GHCK_1162_MONOMER or MetaCyc_GHCK_1710_MONOMER or MetaCyc_GHCK_2461_MONOMER
   KEGG R05224

26. L-glutamate:tRNA(Glu) ligase (AMP-forming), EC 6.1.1.17, 6.1.1.24
   ATP + L-glutamate + tRNA(Glu) <=> diphosphate(3-) + AMP + L-glutamyl-tRNA(Glu)  (intracellular)
   Genes: Teth514_2102 or Teth514_0844 or MetaCyc_GHCK_867_MONOMER or MetaCyc_GHCK_2157_MONOMER
   KEGG R05578

27. R05222, EC 2.7.7.62
   H(+) + GTP + adenosylcobinamide phosphate(1-) <=> diphosphate(3-) + adenosylcobinamide-GDP  (intracellular)
   Genes: Teth514_0305 or MetaCyc_GHCK_313_MONOMER
   KEGG R05222

28. R05223, EC 2.7.8.26
   H(+) + GMP(3-) + adenosylcobalamin <=> adenosylcobinamide-GDP + alpha-ribazole  (intracellular)
   Genes: Teth514_0306 or MetaCyc_GHCK_314_MONOMER
   KEGG R05223

29. R04594, EC 3.1.3.73
   alpha-ribazole + phosphate <=> alpha-ribazole 5'-phosphate(2-) + H2O  (intracellular)
   Genes: MetaCyc_GHCK_1639_MONOMER
   KEGG R04594

30. Nicotinate-nucleotide:dimethylbenzimidazole phospho-D-ribosyltransferase, EC 2.4.2.21
   H(+) + alpha-ribazole 5'-phosphate(2-) + nicotinate <=> 5,6-dimethylbenzimidazole + nicotinate beta-D-ribonucleotide  (intracellular)
   KEGG R04148

31. R05225, EC 6.3.5.10
   4 H(+) + 4 ADP + adenosylcobyrate + 4 L-glutamate + 4 phosphate <=> adenosylcob(III)yrinate a,c-diamide + 4 H2O + 4 ATP + 4 L-glutamine zwitterion  (intracellular)
   Genes: Teth514_0300 or MetaCyc_GHCK_308_MONOMER
   KEGG R05225

32. ATP:cob(I)yrinic acid-a,c-diamide Cobeta-adenosyltransferase, EC 2.5.1.17
   H(+) + ATP + Cob(I)yrinate a,c diamide <=> adenosylcob(III)yrinate a,c-diamide + triphosphate(4-)  (intracellular)
   Genes: Teth514_2187
   KEGG R05220

33. ATP:cobinamide Cobeta-adenosyltransferase, EC 2.5.1.17
   H(+) + cob(I)inamide + ATP <=> triphosphate(4-) + adenosylcobinamide  (intracellular)
   Genes: Teth514_2187 or MetaCyc_GHCK_1989_MONOMER or MetaCyc_GHCK_2243_MONOMER
   KEGG R07268

34. R05221, EC 2.7.1.156
   H(+) + ADP + adenosylcobinamide phosphate(1-) <=> ATP + adenosylcobinamide  (intracellular)
   Genes: Teth514_0305
   KEGG R05221

35. R06558, EC 2.7.1.156
   H(+) + GTP + adenosylcobinamide <=> H(+) + GDP(2-) + adenosylcobinamide phosphate(1-)  (intracellular)
   Genes: Teth514_0305
   KEGG R06558

36. adenosylcobyric acid:(R)-1-aminopropan-2-yl phosphate ligase, EC 6.3.1.10
   H(+) + ADP + adenosylcobinamide phosphate(1-) + phosphate <=> (R)-1-ammoniopropan-2-yl phosphate(1-) + ATP + adenosylcobyrate  (intracellular)
   Genes: Teth514_0301 or Teth514_1931 or MetaCyc_GHCK_309_MONOMER
   KEGG R06529

37. adenosylcobyric acid:(R)-1-aminopropan-2-ol ligase (ADP-forming), EC 6.3.1.10
   H(+) + adenosylcobinamide + ADP + phosphate <=> (2R)-2-hydroxypropylammonium + ATP + adenosylcobyrate  (intracellular)
   Genes: Teth514_0301 or Teth514_1931
   KEGG R07302

38. adenosylcobinamide amidohydrolase, EC 3.5.1.90
   H2O + adenosylcobinamide <=> (2R)-2-hydroxypropylammonium + adenosylcobyrate  (intracellular)
   Genes: Teth514_0301 or Teth514_1931
   KEGG R05226

39. L-threonine-O-3-phosphate carboxy-lyase, EC 4.1.1.81
   H(+) + O-phosphonato-L-threonine(2-) <=> CO(2) + (R)-1-ammoniopropan-2-yl phosphate(1-)  (intracellular)
   Genes: Teth514_0304 or MetaCyc_GHCK_312_MONOMER
   KEGG R06530

40. Coproporphyrinogen:oxygen oxidoreductase(decarboxylating), EC 1.3.3.3
   2 H(+) + dioxygen + coproporphyrinogen III(4-) <=> 2 CO(2) + 2 H2O + protoporphyrinogen(2-)  (intracellular)
   Genes: Teth514_2082
   KEGG R03220

41. Uroporphyrinogen-III carboxy-lyase, EC 4.1.1.37
   4 H(+) + uroporphyrinogen III(8-) <=> 4 CO(2) + coproporphyrinogen III(4-)  (intracellular)
   KEGG R03197

42. ATP:cob(I)alamin Co-beta-adenosyltransferase, EC 2.5.1.17
   H(+) + ATP + cob(I)alamin <=> triphosphate(4-) + adenosylcobalamin  (intracellular)
   Genes: MetaCyc_GHCK_1989_MONOMER or MetaCyc_GHCK_2243_MONOMER
   KEGG R01492

43. Precorrin 8X 11,12-methylmutase, EC 5.4.1.2
   H(+) + precorrin-8X(7-) <=> hydrogenobyrinate  (intracellular)
   Genes: Teth514_0308 or MetaCyc_GHCK_316_MONOMER
   KEGG R05177

44. protoheme ferro-lyase (protoporphyrin-forming), EC 4.99.1.1
   2 H(+) + heme b <=> Fe(2+) + Protoporphyrin  (intracellular)
   KEGG R00310

45. Fe(II):oxygen oxidoreductase, EC 1.16.3.1
   4 H(+) + 4 Fe(2+) + dioxygen <=> 4 Fe(3+) + 2 H2O  (intracellular)
   Genes: Teth514_0668
   KEGG R00078

46. Magnesium-protoporphyrin IX chelatase, EC 6.6.1.1
   H2O + ATP + Mg(2+) + Protoporphyrin <=> 3 H(+) + ADP + phosphate + Mg-protoporphyrin  (intracellular)
   Genes: MetaCyc_GHCK_1745_MONOMER
   KEGG R03877

Genes: Teth514_2082, MetaCyc_GHCK_2135_MONOMER, Teth514_0668, Teth514_0319, Teth514_0318, Teth514_0320, MetaCyc_GHCK_328_MONOMER, Teth514_0321, MetaCyc_GHCK_329_MONOMER, Teth514_0317, MetaCyc_GHCK_325_MONOMER, Teth514_2102, Teth514_0844, MetaCyc_GHCK_867_MONOMER, MetaCyc_GHCK_2157_MONOMER, Teth514_0307, Teth514_0312, Teth514_0315, Teth514_0313, Teth514_0316, Teth514_0310, Teth514_0311, MetaCyc_GHCK_321_MONOMER, Teth514_0308, MetaCyc_GHCK_316_MONOMER, Teth514_0299, MetaCyc_GHCK_307_MONOMER, MetaCyc_GHCK_1161_MONOMER, MetaCyc_GHCK_1162_MONOMER, MetaCyc_GHCK_1710_MONOMER, MetaCyc_GHCK_2461_MONOMER, Teth514_2187, Teth514_0300, MetaCyc_GHCK_308_MONOMER, MetaCyc_GHCK_1989_MONOMER, MetaCyc_GHCK_2243_MONOMER, Teth514_0305, MetaCyc_GHCK_313_MONOMER, Teth514_0304, MetaCyc_GHCK_312_MONOMER, Teth514_0306, MetaCyc_GHCK_314_MONOMER, Teth514_0301, Teth514_1931, MetaCyc_GHCK_309_MONOMER, Teth514_0314, Teth514_0309, MetaCyc_GHCK_318_MONOMER, MetaCyc_GHCK_319_MONOMER, MetaCyc_GHCK_1745_MONOMER, MetaCyc_GHCK_1639_MONOMER